Organism: Methanosphaerula palustris E1-9c, genome GCF_000021965.1 (Euryarchaeota); 3 of 11 orthologous groups of one pathway present.

- Gdh, Glucose 1-dehydrogenase (COG1063; EC 1.1.1.47): MPAL_RS07000 (WP_012618048.1, 352 aa), MPAL_RS07065 (WP_012618063.1, 352 aa), MPAL_RS13850 (WP_012619345.1, 356 aa)
- Gld, Glucose 1-dehydrogenase (COG2303; EC 1.1.5.9): MPAL_RS06410 (WP_236610464.1, 543 aa)
- Gnl, Gluconolactonase (COG3386; EC 3.1.1.17): MPAL_RS14435 (WP_012618069.1, 930 aa)
Not found in this genome: GntK (COG3265), GntF (COG1070), Gad (COG4948), CutA (COG1529), CutB (COG1319), CutC (COG2080), GckA (COG2379), GarK (COG1929)

Pathway or system: Non-phosphorylated Entner-Doudoroff pathway.
